Organism: Bifidobacterium myosotis. Proteins placed by automatic annotation (unreviewed entries).

Sub-pathway: L-threonine from L-aspartate
Step 1 of 5: aspartate kinase (EC 2.7.2.4). Genes: BMYO_1545 (A0A261FIL5), BMYO_1544 (A0A261FJ40)
  L-aspartate + ATP = 4-phospho-L-aspartate + ADP [RHEA:23776]
Step 3 of 5: homoserine dehydrogenase (EC 1.1.1.3). Genes: BMYO_1061 (A0A261FKZ0)
  L-homoserine + NAD(+) = L-aspartate 4-semialdehyde + NADH + H(+) [RHEA:15757]
  L-homoserine + NADP(+) = L-aspartate 4-semialdehyde + NADPH + H(+) [RHEA:15761]
Step 4 of 5: homoserine kinase (EC 2.7.1.39). Genes: thrB (BMYO_1060, A0A261FLY1)
  L-homoserine + ATP = O-phospho-L-homoserine + ADP + H(+) [RHEA:13985]

Pathway: L-threonine biosynthesis (amino-acid biosynthesis) in Bifidobacterium myosotis.
